4-amino-4-deoxy-alpha-L-arabinose undecaprenyl phosphate biosynthesis in Pseudomonas azotoformans

Class: Glycolipid biosynthesis. Proteins placed by automatic annotation (unreviewed entries).

Sub-pathway: 4-amino-4-deoxy-alpha-L-arabinose undecaprenyl phosphate from UDP-4-deoxy-4-formamido-beta-L-arabinose and undecaprenyl phosphate
Step 1 of 2: undecaprenyl-phosphate 4-deoxy-4-formamido-L-arabinose transferase (EC 2.4.2.53). Genes: arnC (BLL37_15720, A0A1V2JHC0)
  UDP-4-deoxy-4-formamido-beta-L-arabinose + di-trans,octa-cis-undecaprenyl phosphate = 4-deoxy-4-formamido-alpha-L-arabinopyranosyl di-trans,octa-cis-undecaprenyl phosphate + UDP [RHEA:27722]
Step 2 of 2: 4-deoxy-4-formamido-L-arabinose-phosphoundecaprenol deformylase (EC 3.5.1.n3). Genes: arnD (BLL37_15710, A0A1V2JIW7)
  4-deoxy-4-formamido-alpha-L-arabinopyranosyl di-trans,octa-cis-undecaprenyl phosphate + H2O = 4-amino-4-deoxy-alpha-L-arabinopyranosyl di-trans,octa-cis-undecaprenyl phosphate + formate [RHEA:27734]
